Organism: Punica granatum
Source: MapMan bin assignment (PLAZA 5.0)

Genes assigned to this bin (2):
- PGR031G3719
- PGR042G2481

MapMan bin: Protein homeostasis > proteolysis > metallopeptidase activities > FtsH endopeptidase activities > FtsH mitochondrial protease complexes > component FtsH4/11
Identifier: 19.4.5.8.1.1
Parent bin: Protein homeostasis > proteolysis > metallopeptidase activities > FtsH endopeptidase activities > FtsH mitochondrial protease complexes
